One subsystem of EMBL GEMs Xanthomonas sacchari R1, a genome-scale metabolic model of Xanthomonas sacchari R1: 11 reactions and 13 genes.
The model file names no subsystems; reactions are grouped by the subsystem or pathway that their identifiers have in BiGG, VMH, KEGG or MetaCyc, so a group may be only a fragment of its pathway.

reaction | equation | compartment | EC | gene rule | PMID
Aspartate kinase | L-Aspartate + ATP ⇌ 4-Phospho-L-aspartate + ADP | cytosol | 2.7.2.4 | WP_043091902.1 or WP_043095034.1 or WP_043095709.1 | -
Aspartate-semialdehyde dehydrogenase | L-Aspartate 4-semialdehyde + NADP+ + Phosphate ⇌ 4-Phospho-L-aspartate + H+ + NADPH | cytosol | 1.2.1.11 | WP_017909102.1 | -
L-allo-threonine dehydrogenase | L-Allo-threonine + NADP+ ⇌ L-2-Amino-3-oxobutanoate + H+ + NADPH | cytosol | 1.1.1.381 | WP_017917008.1 | -
Homoserine dehydrogenase (NADPH) | L-Homoserine + NADP+ ⇌ L-Aspartate 4-semialdehyde + H+ + NADPH | cytosol | 1.1.1.3 | WP_043091902.1 or WP_043095034.1 | -
Dihydrodipicolinate synthase | L-Aspartate 4-semialdehyde + Pyruvate → 2,3-Dihydrodipicolinate + H+ + 2 H2O | cytosol | - | WP_043091879.1 | -
Succinyl-diaminopimelate desuccinylase | H2O + N-Succinyl-LL-2,6-diaminoheptanedioate → LL-2,6-Diaminoheptanedioate + Succinate | cytosol | 3.5.1.18 | - | -
Diaminopimelate epimerase | LL-2,6-Diaminoheptanedioate ⇌ Meso-2,6-Diaminoheptanedioate | cytosol | 5.1.1.7 | WP_043094682.1 | -
Diaminopimelate decarboxylase | Meso-2,6-Diaminoheptanedioate + H+ → CO2 + L-Lysine | cytosol | 4.1.1.20 | WP_043091777.1 or WP_043095709.1 | -
Succinyldiaminopimelate transaminase | 2-Oxoglutarate + N-Succinyl-LL-2,6-diaminoheptanedioate ⇌ L-Glutamate + N-Succinyl-2-L-amino-6-oxoheptanedioate | cytosol | 2.6.1.17 | WP_043094856.1 or WP_052250937.1 | -
Tetrahydrodipicolinate succinylase | H2O + Succinyl-CoA + 2,3,4,5-Tetrahydrodipicolinate → CoA + N-Succinyl-2-L-amino-6-oxoheptanedioate | cytosol | 2.3.1.117 | WP_043091963.1 or WP_043092479.1 | -
Threonine synthase | H2O + O-Phospho-L-homoserine → Phosphate + L-Threonine | cytosol | 4.2.3.1 | WP_043091905.1 | -

Subsystem: Threonine and Lysine Metabolism